choline biosynthesis III

Organism: Musa balbisiana
Source: MbalbisianaCyc enzyme list, placed on PMN pathways by enzyme name (computationally predicted pathway/genome database)

Reactions in order:
1. H+ + phosphocholine + CTP => CDP-choline + diphosphate (EC 2.7.7.15; 2.7.7.15-RXN)
   enzyme: CTP:phosphocholine cytidylyltransferase, encoded by ITC1587_BCHR2_G04682, ITC1587_BCHR9_G28326, ITC1587_BCHR6_G16620, ITC1587_BCHR11_G32268, ITC1587_BCHR11_G33305, ITC1587_BCHR4_G09503
2. a 1,2-diacyl-sn-glycerol + CDP-choline => a phosphatidylcholine + CMP + H+ (EC 2.7.8.2; RXN-5781)
   enzyme: diacylglycerol cholinephosphotransferase, encoded by ITC1587_BCHR2_G04498, ITC1587_BCHR10_G31252, ITC1587_BCHR3_G06694, ITC1587_BCHR2_G03310
3. a phosphatidylcholine + H2O => a phosphatidate + choline + H+ (EC 3.1.4.4; PHOSCHOL-RXN)
   enzyme: phosphatidylcholine cholineesterase, encoded by ITC1587_BCHR5_G13887, ITC1587_BCHR9_G26464, ITC1587_BCHR9_G26465, ITC1587_BCHR9_G27392, ITC1587_BCHR9_G27395, ITC1587_BCHR10_G30997, ITC1587_BCHR10_G31257, ITC1587_BCHR10_G31258, ITC1587_BCHRUN_RANDOM_G35599, ITC1587_BCHRUN_RANDOM_G35600, ITC1587_BCHR11_G31786, ITC1587_BCHR11_G31787, ITC1587_BCHR11_G31789, ITC1587_BCHR11_G32178, ITC1587_BCHR7_G21102, ITC1587_BCHR6_G18435, ITC1587_BCHR8_G22514, ITC1587_BCHR7_G19493, ITC1587_BCHR4_G10945, ITC1587_BCHR4_G10946, ITC1587_BCHR1_G00671, ITC1587_BCHR1_G01292, ITC1587_BCHR1_G01317, ITC1587_BCHR2_G02914, ITC1587_BCHR2_G02916, ITC1587_BCHR2_G02919

Genes (36): ITC1587_BCHR2_G04682, ITC1587_BCHR9_G28326, ITC1587_BCHR6_G16620, ITC1587_BCHR11_G32268, ITC1587_BCHR11_G33305, ITC1587_BCHR4_G09503, ITC1587_BCHR2_G04498, ITC1587_BCHR10_G31252, ITC1587_BCHR3_G06694, ITC1587_BCHR2_G03310, ITC1587_BCHR5_G13887, ITC1587_BCHR9_G26464, ITC1587_BCHR9_G26465, ITC1587_BCHR9_G27392, ITC1587_BCHR9_G27395, ITC1587_BCHR10_G30997, ITC1587_BCHR10_G31257, ITC1587_BCHR10_G31258, ITC1587_BCHRUN_RANDOM_G35599, ITC1587_BCHRUN_RANDOM_G35600, ITC1587_BCHR11_G31786, ITC1587_BCHR11_G31787, ITC1587_BCHR11_G31789, ITC1587_BCHR11_G32178, ITC1587_BCHR7_G21102, ITC1587_BCHR6_G18435, ITC1587_BCHR8_G22514, ITC1587_BCHR7_G19493, ITC1587_BCHR4_G10945, ITC1587_BCHR4_G10946, ITC1587_BCHR1_G00671, ITC1587_BCHR1_G01292, ITC1587_BCHR1_G01317, ITC1587_BCHR2_G02914, ITC1587_BCHR2_G02916, ITC1587_BCHR2_G02919

Identifier: PWY-3561
Pathway class: Choline Biosynthesis
Part of: superpathway of choline biosynthesis
Evidence in the reference record: computational

Summary (from the reference record of this pathway):
General information: Choline is a fundamental metabolite in plants because of its contribution to the synthesis of the membrane phospholipid phosphatidylcholine, which accounts for 40 to 60% of lipids in non-plastid plant membranes [PMID 12215503]. Choline is also a precursor for the formation of glycine betaine (glycine betaine biosynthesis III (plants)) in certain plants such as spinach, where this osmoprotectant is accumulated and confers also tolerance to salinity, drought, and other environmental stresses. In addition choline has been recognized as an essential nutrient for humans [PMID 11481443]. The choline biosynthetic pathway enables plants to decouple choline synthesis from lipid metabolism (Kennedy pathway - diacylglycerol and triacylglycerol biosynthesis) and provides them with the metabolic flexibility to adapt to environmental conditions where large and variable amounts of choline are beneficial for survival [PMID 11461929]. Pathway information: The first step in choline biosynthesis is the direct decarboxylation of serine to ethanolamine [PMID 11461929], which is catalyzed by a serine decarboxylase unique to plants [PMID 14634155]. Ethanolamine is widely recognized as the entrance compound to choline biosynthesis. The pathway variant displayed (nucleotide pathway) represents the biosynthetic route as found in diverse plant families. The synthesis of choline from ethanolamine may take place at three parallel pathways, where three consecutive N-methylation steps are carried out either on free-bases, phospho-bases [PMID 10799484], phosphatidyl-bases [PMID 11481443] or a mixture of the latter. The synthesis of intermediates on both the phospho-base and phosphatidyl-base level includes the nucleotide pathway via CDP-phosphoaminoalcohol and the methylation pathway. However, it has been pointed out that the synthesis of phosphatidylethanolamine and phosphatidylcholine is characterized by a high degree of interaction and furcation on the various levels of arising intermediates. Consequently, it has been assumed that the reactions embedded in the nucleotide and methylation pathways may be two characteristics of one overall phosphoaminoalcohol pathway for the formation of phosphatidylcholine in plants. The release of choline from the different pathway levels is also species-specific. Phosphocholine can either be directly dephosphorylated to release choline as observed in spinach [PMID 12232019] or incorporated into phosphatidylcholine with the subsequent release of choline, as in tobacco [PMID 10806254]. The latter reaction has been shown to be specifically catalyzed by phospholipase D (phospholipases) in castor bean [PMID 8051126]. Although a well-defined physiological role of phospholipase D (PLD) still await further research, progress has been made to assign some members of the heterogeneous family of PLD's to distinct cellular functions. The remaining enzymes involved in this pathway, phosphoaminoalcohol cytidylyltransferase and CDP-aminoalcohol phosphotransferase, cover a broader spectrum of substrates. This may be beneficial to process the heterogeneous mixture of possible substrates but it also indicates that the pathway flux is probably controlled more upstream.
